Urea degradation in Trichoderma reesei QM6a

Class: Nitrogen metabolism. Proteins placed by automatic annotation (unreviewed entries).

Sub-pathway: CO(2) and NH(3) from urea (urease route)
Step 1 of 1: urease (EC 3.5.1.5). Genes: TRIREDRAFT_22705 (G0RN63)
  urea + 2 H2O + H(+) = hydrogencarbonate + 2 NH4(+) [RHEA:20557]
